Naganishia friedmannii 6030m v2.0 (Nagfr2)

Carbohydrate-active enzymes of this genome, by CAZy family (JGI protein ids).
Taxonomy ID: 89922
Lineage: cellular organisms; Eukaryota; Opisthokonta; Fungi; Dikarya; Basidiomycota; Agaricomycotina; Tremellomycetes; Filobasidiales; Filobasidiaceae; Naganishia
PMID: 40471702
Glycoside Hydrolases (GH) in 119 proteins; GlycosylTransferases (GT) in 89 proteins; Polysaccharide Lyases (PL) in 2 proteins; Carbohydrate Esterases (CE) in 14 proteins; Auxiliary Activitys (AA) in 14 proteins; Carbohydrate-Binding Modules (CBM) in 23 proteins

GH1
  362031
  369111
  364404
  375673
GH2
  381109
  363219
GH3
  103163
  359287
  407843
  413886
  368370
GH5
  378208
  373722
  363986
  175758
  327071
  342624
  336020
  394836
  359300
  356576
  369704
  364464
  357529
  348703
GH9
  365872
GH10
  367789
GH13
  350434
  379026
  350973
  17846
  356468
  358684
GH13+GT5
  362811
GH15
  360846
GH16
  311417
  360607
  372822
  352000
  370861
  379205
  364061
  378133
  368106
  238424
  354046
  380441
  373918
  390358
  206848
GH17
  370653
GH18
  418567
  421007
  414504
  388650
  395124
  352086
GH23
  6115
GH28
  312127
  382214
  62042
  380955
  176451
  315393
  117731
GH31
  388353
  420985
  367073
  363275
GH32
  391037
GH36
  376254
GH37
  373292
  53930
GH38
  325002
GH43+CBM91
  115244
GH47
  355124
  360023
GH51
  313317
GH63
  241042
GH71
  314027
  390554
  367760
  367766
  357715
GH72+CBM43
  416946
GH78
  376889
  357230
  387673
  50616
GH79
  403210
  311815
  391494
  91998
  356727
  353329
GH93
  313080
GH105
  367092
GH115
  375905
GH127
  365165
GH128
  316290
  354597
  314245
  233760
  383103
  373820
GH152
  378578
GH154
  334426
GH195
  354981
GHnc
  417967
  350306
  379263
  380442
  379334
  84791
  359727
  251948
  351996
  361873
GT1
  372240
  348453
  350351
  366770
  153176
GT2
  362614
  56600
  129223
  329098
  407757
  363261
  344365
  314654
  370409
  354701
  226127
GT3
  364895
GT4
  351581
  354503
  407981
  358651
  366872
GT8
  360171
  368101
  370599
GT15
  358198
  358189
GT17
  341936
GT20
  333212
  363951
GT21
  347455
GT22
  359591
  312666
  349138
GT24
  352903
GT31
  356322
GT32
  356997
  348990
  378671
  374673
  393648
  14021
  417997
  343010
  356343
  358123
GT33
  358729
GT35
  366454
GT39
  347617
  332178
  359123
GT47
  401254
GT48
  308163
GT50
  369127
GT57
  365435
  372435
GT58
  351255
GT59
  348479
GT66
  351713
GT69
  349494
  316051
  371344
GT71
  413212
  374902
  359693
GT76
  363899
GT90
  368367
  231240
  386398
  372335
  417999
  360762
  326307
  372641
  384486
  381803
GT139
  370094
  237967
GTnc
  341900
  377513
  355293
  229675
  413638
  359262
  307731
  371131
  307622
  155882
PL14
  369378
PL35
  380903
CE4
  370797
  130439
  345974
  420234
  308253
  137249
  360181
  345976
  354909
CE5
  360667
  395735
CE8
  255098
  255653
CE12
  351265
AA1
  393022
  334390
  374342
AA2
  349622
AA3
  413284
AA3+CBM13
  357449
AA5
  353694
  185319
  372807
AA6
  358202
AA9
  228538
  378978
AA11
  13194
AA14
  236186
CBM13
  356352
  375141
  358129
  382644
  370836
  378498
CBM13+CBM13
  366155
  324033
  368588
  127552
  370451
  362456
  362467
CBM21
  381003
  4185
CBM48
  358009
  348558
CBM48+GH13
  367594
CBM50
  349380
CBM50+CBM50
  382712